Pathway: Fructose and mannose metabolism - Pseudoduganella flava
KEGG pathway mfla00051
Organism: Pseudoduganella flava (Prokaryotes > Bacteria > Betaproteobacteria > Pseudoduganella)
Projected from a reference pathway through KEGG orthologs, so not all of it need apply to this organism.
Class: Metabolism > Carbohydrate metabolism

[GDP-Man biosynthesis, Fru-6P => GDP-Man (module M01000, complete in this genome)]
(1) D-Fructose 6-phosphate <=> D-Mannose 6-phosphate. D-Mannose 6-phosphate <=> D-Fructose 6-phosphate (R00772, EC 5.3.1.8). Catalysed by mannose-1-phosphate guanylyltransferase / mannose-6-phosphate isomerase: GO485_23895.
(2) D-Mannose 6-phosphate <=> D-Mannose 1-phosphate (R01818, EC 5.4.2.8). Catalysed by phosphomannomutase / phosphoglucomutase: GO485_11760.
(3) D-Mannose 1-phosphate => GDP-mannose. GTP + D-Mannose 1-phosphate <=> Diphosphate + GDP-mannose (R00885, EC 2.7.7.13). Catalysed by mannose-1-phosphate guanylyltransferase / mannose-6-phosphate isomerase: GO485_23895.

[GDP-6-deoxy-Tal biosynthesis, GDP-Man => GDP-6-deoxy-Tal (module M01019, complete in this genome)]
(1) GDP-mannose => GDP-4-dehydro-6-deoxy-D-mannose. GDP-mannose <=> GDP-4-dehydro-6-deoxy-D-mannose + H2O (R00888, EC 4.2.1.47). Catalysed by GDPmannose 4,6-dehydratase: gmd (GO485_12705).
(2) GDP-4-dehydro-6-deoxy-D-mannose => GDP-6-deoxy-D-talose. GDP-6-deoxy-D-talose + NAD+ <=> GDP-4-dehydro-6-deoxy-D-mannose + NADH + H+ (R03396, EC 1.1.1.135). Catalysed by GDP-6-deoxy-D-talose 4-dehydrogenase: GO485_12700. Alternatively: GDP-6-deoxy-D-talose + NADP+ <=> GDP-4-dehydro-6-deoxy-D-mannose + NADPH + H+ (R03398, EC 1.1.1.135). Catalysed by GDP-6-deoxy-D-talose 4-dehydrogenase: GO485_12700.

[Further reactions]
D-Fructose => D-Fructose 6-phosphate. ATP + D-Fructose <=> ADP + D-Fructose 6-phosphate (R00760, EC 2.7.1.4). Catalysed by fructokinase: GO485_03885, GO485_07250, GO485_13780, GO485_21150.
D-Fructose 6-phosphate => D-Fructose 1,6-bisphosphate. ATP + D-Fructose 6-phosphate <=> ADP + D-Fructose 1,6-bisphosphate (R00756, EC 2.7.1.11). Catalysed by ATP-dependent phosphofructokinase / diphosphate-dependent phosphofructokinase: GO485_02390, GO485_13020.
D-Fructose 1,6-bisphosphate => D-Fructose 6-phosphate. D-Fructose 1,6-bisphosphate + H2O <=> D-Fructose 6-phosphate + Orthophosphate (R00762, EC 3.1.3.11). Catalysed by fructose-1,6-bisphosphatase I: GO485_10830.
D-Fructose 6-phosphate <=> D-Fructose 1,6-bisphosphate. Diphosphate + D-Fructose 6-phosphate <=> Orthophosphate + D-Fructose 1,6-bisphosphate (R00764, EC 2.7.1.90). Catalysed by ATP-dependent phosphofructokinase / diphosphate-dependent phosphofructokinase: GO485_02390, GO485_13020.
D-Fructose 1,6-bisphosphate <=> D-Glyceraldehyde 3-phosphate. D-Fructose 1,6-bisphosphate <=> Glycerone phosphate + D-Glyceraldehyde 3-phosphate (R01068, EC 4.1.2.13). Catalysed by fructose-bisphosphate aldolase, class II: GO485_12885.
D-Glyceraldehyde 3-phosphate <=> Glycerone phosphate (R01015, EC 5.3.1.1). Catalysed by triosephosphate isomerase (TIM): GO485_07175.
D-Fructose 1-phosphate <=> Glycerone phosphate + D-Glyceraldehyde (R02568, EC 4.1.2.13). Catalysed by fructose-bisphosphate aldolase, class II: GO485_12885.
D-Mannose => D-Mannose 6-phosphate. Protein N(pi)-phospho-L-histidine + D-Mannose <=> Protein histidine + D-Mannose 6-phosphate (R02630, EC 2.7.1.191). Catalysed by mannose PTS system EIIA component: GO485_19965.
GDP-mannose => GDP-D-mannuronate. GDP-mannose + H2O + 2 NAD+ <=> GDP-D-mannuronate + 2 NADH + 2 H+ (R00880, EC 1.1.1.132). Catalysed by GDP-mannose 6-dehydrogenase: GO485_23875.
1,4-beta-D-Mannan => D-Mannose. 1,4-beta-D-Mannan + (n-1) H2O <=> n D-Mannose (R01332, EC 3.2.1.78). Catalysed by mannan endo-1,4-beta-mannosidase: GO485_07225.
Fructan => D-Fructose. Fructan(n+1) + H2O <=> D-Fructose + Fructan(n) (R00879, EC 3.2.1.80). Catalysed by fructan beta-fructosidase: GO485_03895.
L-Rhamnose <=> L-Rhamnulose (R02437, EC 5.3.1.14). Catalysed by L-rhamnose isomerase / sugar isomerase: rhaI (GO485_22160).
2,4-Diketo-3-deoxy-L-fuconate => (S)-Lactate. 2,4-Diketo-3-deoxy-L-fuconate + H2O <=> (S)-Lactate + Pyruvate (R10691, EC 3.7.1.26). Catalysed by 2,4-didehydro-3-deoxy-L-rhamnonate hydrolase: GO485_12360.
L-Fuculose => L-Fuculose 1-phosphate. ATP + L-Fuculose <=> ADP + L-Fuculose 1-phosphate (R03241, EC 2.7.1.51). Catalysed by L-fuculokinase: GO485_22125.

[Other genes on the map]
GO485_07245: AGE family epimerase/isomerase [K29027; EC 5.3.1.7]

[Modules complete in this genome]
GDP-Man biosynthesis, Fru-6P => GDP-Man (M01000)
GDP-6-deoxy-Tal biosynthesis, GDP-Man => GDP-6-deoxy-Tal (M01019)
